Choline biosynthesis III

Organism: Lactuca sativa
Source: Plant Reactome R-LSA-1119276; GO: choline biosynthetic process (GO:0042425)

Inferred computationally, by protein orthology, from the curated rice pathway; names of forms and residue numbers follow that pathway's proteins.

Parent pathway: Fatty acid and lipid metabolism

Steps in order:

1. phosphoryl-choline+CTP->CDP-choline+diphosphate
Reaction: ChoP + CTP → CDP-Cho + PPi
Takes place in: cytosol
Enzyme or catalyst: Homologues of choline-phosphate cytidylyltransferase, choline-phosphate cytidylyltransferase activity (EC 2.7.7.15)
Where:
  ChoP = phosphocholine
  CDP-Cho = CDP-choline
  Homologues of choline-phosphate cytidylyltransferase = any of gene-LSAT_6X15800, gene-LSAT_2X60861
Follows, from another pathway: Choline biosynthesis I
Followed by: step 2

2. CDP-choline+1,2-diacylglycerol->phosphatidylcholine+CMP
Reaction: DAG + CDP-Cho → PC + CMP
Takes place in: cytosol
Enzyme or catalyst: Homologues of Diacylglycerol cholinephosphotransferase, diacylglycerol cholinephosphotransferase activity (EC 2.7.8.2)
Where:
  DAG = 1,2-diacyl-sn-glycerol
  PC = 1,2-diacyl-sn-glycero-3-phosphocholine
  CMP = cytidine 5'-monophosphate(2-)
  Homologues of Diacylglycerol cholinephosphotransferase = any of gene-LSAT_2X104520, gene-LSAT_0X7801
Followed by: step 3

3. phosphatidylcholine+H2O->choline+1,2-diacylglycerol-3-phosphate
Reaction: PC [cytosol] + H2O → PA [cytosol] + Cho [cytosol]
Enzyme or catalyst: phospholipase D [cytosol], D-type glycerophospholipase activity (EC 3.1.4.4)
Where:
  PA = phosphatidate(2-)
  Cho = choline
  phospholipase D = any of Homologues of phospholipase D, gene-LSAT_5X133581
  Homologues of phospholipase D = any of gene-LSAT_4X143760, gene-LSAT_8X28580, gene-LSAT_2X6921, gene-LSAT_2X75361

Participating genes (14): gene-LSAT_0X7801, gene-LSAT_1X33321, gene-LSAT_2X104520, gene-LSAT_2X60861, gene-LSAT_2X6921, gene-LSAT_2X75361, gene-LSAT_4X143760, gene-LSAT_4X90561, gene-LSAT_5X132081, gene-LSAT_5X133581, gene-LSAT_5X95680, gene-LSAT_5X95800, gene-LSAT_6X15800, gene-LSAT_8X28580